DTTP biosynthesis in Anaerosacchariphilus polymeriproducens

Class: Pyrimidine metabolism. Proteins placed by automatic annotation (unreviewed entries).

Member: thymidylate synthase (EC 2.1.1.45). Genes: thyA (DWV06_06415, A0A371AWE6)
  dUMP + (6R)-5,10-methylene-5,6,7,8-tetrahydrofolate = 7,8-dihydrofolate + dTMP [RHEA:12104]
